Pyridoxal 5'-phosphate biosynthesis in Mycobacterium angelicum

Class: Cofactor biosynthesis. Proteins placed by automatic annotation (unreviewed entries).

Member: pyridoxal 5'-phosphate synthase (glutamine hydrolyzing) (EC 4.3.3.6). Genes: pdxS (BST12_21155, A0A1W9ZIK3)
  aldehydo-D-ribose 5-phosphate + D-glyceraldehyde 3-phosphate + L-glutamine = pyridoxal 5'-phosphate + L-glutamate + phosphate + 3 H2O + H(+) [RHEA:31507]
Member: pyridoxal 5'-phosphate synthase (glutamine hydrolyzing) (EC 4.3.3.6); glutaminase (EC 3.5.1.2). Genes: pdxT (BST12_21165, A0A1W9ZIM3)
  aldehydo-D-ribose 5-phosphate + D-glyceraldehyde 3-phosphate + L-glutamine = pyridoxal 5'-phosphate + L-glutamate + phosphate + 3 H2O + H(+) [RHEA:31507]
  L-glutamine + H2O = L-glutamate + NH4(+) [RHEA:15889]
